Glyoxylate cycle in Sphingomonas xanthus

Class: Carbohydrate metabolism. Proteins placed by automatic annotation (unreviewed entries).

Sub-pathway: (S)-malate from isocitrate
Step 2 of 2: malate synthase (EC 2.3.3.9). Genes: aceB (FMM02_06140, A0A516IRQ1)
  glyoxylate + acetyl-CoA + H2O = (S)-malate + CoA + H(+) [RHEA:18181]
